Organism: Helianthus annuus
Source: MapMan bin assignment (PLAZA 5.0)

Genes assigned to this bin (2):
- HanXRQChr10g0279681
- HanXRQChr12g0380151

MapMan bin: RNA processing > organelle machinery > RNA modification > C-to-U RNA editing > PPR-type RNA editing factor activities > RNA editing factor (MEF8-group)
Identifier: 16.11.3.3.4.6
Parent bin: RNA processing > organelle machinery > RNA modification > C-to-U RNA editing > PPR-type RNA editing factor activities
